Aminoacyl-tRNA biosynthesis - Comamonas testosteroni TK102
KEGG pathway ctes00970
Organism: Comamonas testosteroni TK102 (Prokaryotes > Bacteria > Betaproteobacteria > Comamonas)
Projected from a reference pathway through KEGG orthologs, so not all of it need apply to this organism.
Only part of this genome's gene assignments is listed here.
Class: Genetic Information Processing > Translation

Reactions:
L-Tyrosine => L-Tyrosyl-tRNA(Tyr). ATP + L-Tyrosine + tRNA(Tyr) <=> AMP + Diphosphate + L-Tyrosyl-tRNA(Tyr) (R02918, EC 6.1.1.1). Catalysed by tyrosyl-tRNA synthetase: O987_03010.
L-Alanine => L-Alanyl-tRNA. ATP + L-Alanine + tRNA(Ala) <=> AMP + Diphosphate + L-Alanyl-tRNA (R03038, EC 6.1.1.7). Catalysed by alanyl-tRNA synthetase: O987_15490.
L-Arginine => L-Arginyl-tRNA(Arg). ATP + L-Arginine + tRNA(Arg) <=> AMP + Diphosphate + L-Arginyl-tRNA(Arg) (R03646, EC 6.1.1.19). Catalysed by arginyl-tRNA synthetase: argS (O987_26965).
L-Asparaginyl-tRNA(Asn) => L-Aspartyl-tRNA(Asn). L-Asparaginyl-tRNA(Asn) + L-Glutamate + Orthophosphate + ADP <=> L-Aspartyl-tRNA(Asn) + L-Glutamine + ATP + H2O (R04212, EC 6.3.5.6). Catalysed by aspartyl-tRNA(Asn)/glutamyl-tRNA(Gln) amidotransferase subunit A: O987_01415, O987_19240; aspartyl-tRNA(Asn)/glutamyl-tRNA(Gln) amidotransferase subunit B: gatB (O987_01405); aspartyl-tRNA(Asn)/glutamyl-tRNA(Gln) amidotransferase subunit C: O987_01420.
L-Cysteine => L-Cysteinyl-tRNA(Cys). ATP + L-Cysteine + tRNA(Cys) <=> AMP + Diphosphate + L-Cysteinyl-tRNA(Cys) (R03650, EC 6.1.1.16). Catalysed by cysteinyl-tRNA synthetase: O987_06590.
L-Glutamine => Glutaminyl-tRNA. ATP + L-Glutamine + tRNA(Gln) <=> AMP + Diphosphate + Glutaminyl-tRNA (R03652, EC 6.1.1.18). Catalysed by glutaminyl-tRNA synthetase: O987_19635.
Glutaminyl-tRNA => L-Glutamyl-tRNA(Gln). Glutaminyl-tRNA + L-Glutamate + Orthophosphate + ADP <=> L-Glutamyl-tRNA(Gln) + L-Glutamine + ATP + H2O (R03905, EC 6.3.5.7). Catalysed by aspartyl-tRNA(Asn)/glutamyl-tRNA(Gln) amidotransferase subunit A: O987_01415, O987_19240; aspartyl-tRNA(Asn)/glutamyl-tRNA(Gln) amidotransferase subunit B: gatB; aspartyl-tRNA(Asn)/glutamyl-tRNA(Gln) amidotransferase subunit C: O987_01420.
Glycine => Glycyl-tRNA(Gly). ATP + Glycine + tRNA(Gly) <=> AMP + Diphosphate + Glycyl-tRNA(Gly) (R03654, EC 6.1.1.14). Catalysed by glycyl-tRNA synthetase alpha chain: O987_25150; glycyl-tRNA synthetase beta chain: O987_25145.
L-Histidine => L-Histidyl-tRNA(His). ATP + L-Histidine + tRNA(His) <=> AMP + Diphosphate + L-Histidyl-tRNA(His) (R03655, EC 6.1.1.21). Catalysed by histidyl-tRNA synthetase: O987_19515.
L-Isoleucine => L-Isoleucyl-tRNA(Ile). ATP + L-Isoleucine + tRNA(Ile) <=> AMP + Diphosphate + L-Isoleucyl-tRNA(Ile) (R03656, EC 6.1.1.5). Catalysed by isoleucyl-tRNA synthetase: ileS (O987_04820).
L-Leucine => L-Leucyl-tRNA. ATP + L-Leucine + tRNA(Leu) <=> AMP + Diphosphate + L-Leucyl-tRNA (R03657, EC 6.1.1.4). Catalysed by leucyl-tRNA synthetase: O987_27165.
L-Lysine => L-Lysyl-tRNA. ATP + L-Lysine + tRNA(Lys) <=> AMP + Diphosphate + L-Lysyl-tRNA (R03658, EC 6.1.1.6). Catalysed by lysyl-tRNA synthetase, class II: O987_05525.
L-Methionine => L-Methionyl-tRNA. ATP + L-Methionine + tRNA(Met) <=> AMP + Diphosphate + L-Methionyl-tRNA (R03659, EC 6.1.1.10). Catalysed by methionyl-tRNA synthetase: O987_23235.
L-Methionyl-tRNA + 10-Formyltetrahydrofolate <=> Tetrahydrofolate + N-Formylmethionyl-tRNA (R03940, EC 2.1.2.9). Catalysed by methionyl-tRNA formyltransferase: O987_27955.
L-Phenylalanine => L-Phenylalanyl-tRNA(Phe). ATP + L-Phenylalanine + tRNA(Phe) <=> AMP + Diphosphate + L-Phenylalanyl-tRNA(Phe) (R03660, EC 6.1.1.20). Catalysed by phenylalanyl-tRNA synthetase alpha chain: O987_18625; phenylalanyl-tRNA synthetase beta chain: O987_18620.
L-Proline => L-Prolyl-tRNA(Pro). ATP + L-Proline + tRNA(Pro) <=> AMP + Diphosphate + L-Prolyl-tRNA(Pro) (R03661, EC 6.1.1.15). Catalysed by prolyl-tRNA synthetase: O987_04155.
L-Serine => L-Seryl-tRNA(Ser). ATP + L-Serine + tRNA(Ser) <=> AMP + Diphosphate + L-Seryl-tRNA(Ser) (R03662, EC 6.1.1.11). Catalysed by seryl-tRNA synthetase: O987_23050.
L-Threonine => L-Threonyl-tRNA(Thr). ATP + L-Threonine + tRNA(Thr) <=> AMP + Diphosphate + L-Threonyl-tRNA(Thr) (R03663, EC 6.1.1.3). Catalysed by threonyl-tRNA synthetase: O987_18647.
L-Tryptophan => L-Tryptophanyl-tRNA(Trp). ATP + L-Tryptophan + tRNA(Trp) <=> AMP + Diphosphate + L-Tryptophanyl-tRNA(Trp) (R03664, EC 6.1.1.2). Catalysed by tryptophanyl-tRNA synthetase: O987_04675.
L-Valine => L-Valyl-tRNA(Val). ATP + L-Valine + tRNA(Val) <=> AMP + Diphosphate + L-Valyl-tRNA(Val) (R03665, EC 6.1.1.9). Catalysed by valyl-tRNA synthetase: O987_20965.
L-Aspartate => L-Aspartyl-tRNA(Asp). tRNA(Asp) + L-Aspartate + ATP <=> L-Aspartyl-tRNA(Asp) + Diphosphate + AMP (R05577, EC 6.1.1.12). Catalysed by aspartyl-tRNA synthetase: O987_04310.
L-Glutamate => L-Glutamyl-tRNA(Glu). tRNA(Glu) + L-Glutamate + ATP <=> L-Glutamyl-tRNA(Glu) + Diphosphate + AMP (R05578, EC 6.1.1.17). Catalysed by glutamyl-tRNA synthetase: O987_08685.
L-Serine => L-Seryl-tRNA(Sec). ATP + L-Serine + tRNA(Sec) <=> AMP + Diphosphate + L-Seryl-tRNA(Sec) (R08218, EC 6.1.1.11). Catalysed by seryl-tRNA synthetase: O987_23050.
L-Seryl-tRNA(Sec) => L-Selenocysteinyl-tRNA(Sec). L-Seryl-tRNA(Sec) + Selenophosphoric acid <=> L-Selenocysteinyl-tRNA(Sec) + Orthophosphate (R08219, EC 2.9.1.1). Catalysed by L-seryl-tRNA(Ser) seleniumtransferase: O987_13047.

Other genes on the map:
O987_08725: tRNA-Asp [K14221]
O987_06930: tRNA Cys [K14222]
O987_10660: tRNA-His [K14226]
O987_02510: tRNA-Ile [K14227]
O987_06625: tRNA-Ile [K14227]
O987_01810: tRNA Trp [K14235]
O987_01790: tRNA Tyr [K14236]
